# Coenzyme metabolism > tetrahydrofolate metabolism > pterin biosynthesis > GTP-cyclohydrolase (GCH1)

Organism: Miscanthus sinensis
Source: MapMan bin assignment (PLAZA 5.0)

Genes assigned to this bin (2):
- Misin12G261800
- Misin11G260700

Identifier: 7.5.2.1
Parent bin: Coenzyme metabolism > tetrahydrofolate metabolism > pterin biosynthesis
